# Taurine and hypotaurine metabolism - Aerococcus mictus
KEGG pathway amit00430
Organism: Aerococcus mictus (Prokaryotes > Bacteria > Bacilli > Aerococcus)
Genes are placed on KEGG's reference pathway by orthology. The organism may not use every step.
Class: Metabolism > Metabolism of other amino acids

## Phosphate acetyltransferase-acetate kinase pathway, acetyl-CoA => acetate (module M00579, complete in this genome)
1) Acetyl-CoA <=> Acetyl phosphate. Acetyl-CoA + Orthophosphate <=> CoA + Acetyl phosphate (R00230, EC 2.3.1.8). Catalysed by phosphate acetyltransferase: pta (DBT49_0006925).
2) Acetyl phosphate <=> Acetate. ATP + Acetate <=> ADP + Acetyl phosphate (R00315, EC 2.7.2.1). Catalysed by acetate kinase: DBT49_0005760.

## Further reactions
L-Alanine <=> Pyruvate. L-Alanine + NAD+ + H2O <=> Pyruvate + Ammonia + NADH + H+ (R00396, EC 1.4.1.1). Catalysed by alanine dehydrogenase: ald (DBT49_0004365).

## Compounds on the reference map, across all species
Pyruvate; Acetyl-CoA; L-Glutamate; 2-Oxoglutarate; Acetate; L-Alanine; Acetaldehyde; Sulfite; L-Cysteine; Acetyl phosphate; Taurine; L-Cysteate; Hypotaurine; Sulfoacetaldehyde; 3-Sulfino-L-alanine; Cysteamine; Taurocyamine; N-Phosphotaurocyamine; Taurocholate; 2-Hydroxyethanesulfonate; 5-L-Glutamyl-taurine; Aminoacetaldehyde; Sulfoacetate; Sulfoacetyl-CoA

## Modules complete in this genome
Phosphate acetyltransferase-acetate kinase pathway, acetyl-CoA => acetate (M00579)

## Related pathways
Cysteine and methionine metabolism; Cyanoamino acid metabolism; Glutathione metabolism; Pyruvate metabolism; Sulfur metabolism
